Archaeal ribosomal proteins in Mycoplasma mycoides sub capri GM12

Genome GCF_000023685.1 (Mycoplasmota); 1 of 33 orthologous groups present.

- Rpl7Ae, Ribosomal protein L7Ae (RNA K-turn-binding protein) (COG1358): MMCAP2_RS01480 (WP_013729465.1, 99 aa)
Not found in this genome: RPP1A (COG2058), RPL13 (COG4352), RPL14A (COG2163), RPL15A (COG1632), RPL18A (COG1727), RPL19A (COG2147), RPL20A (COG2157), RPL21A (COG2139), RPL24A (COG2075), RPL30E (COG1911), RPL31A (COG2097), Rpl32e (COG1717), RPL34A (COG2174), Rpl35A (COG2451), RPL43A (COG1997), RPL37A (COG2126), RPL39 (COG2167), RPL40A (COG1552), RPL42A (COG1631), RPS3A (COG1890), RPS4A (COG1471), RPS6A (COG2125), RPS8A (COG2007), RPS17A (COG1383), RPS19A (COG2238), RPS24A (COG2004), RPS25 (COG4901), RPS26B (COG4830), RPS27ae (COG1998), RPS27A (COG2051), RPS28A (COG2053), RPS30 (COG4919)
